Cell cycle organisation > organellar DNA replication > genome stability maintenance > RecA-activity modulator (RecX)
Miscanthus sinensis, MapMan bin assignment (PLAZA 5.0)

Identifier: 13.5.8.3
Parent bin: Cell cycle organisation > organellar DNA replication > genome stability maintenance

Genes assigned to this bin (2):
- Misin11G257000
- Misin12G266500
